Organism: Beta vulgaris subsp. vulgaris
Source: SugarbeetCyc enzyme list, placed on PMN pathways by enzyme name (computationally predicted pathway/genome database)

Reactions in order:
1. S-adenosyl-L-methionine + 5-amino-1-(5-phospho-β-D-ribosyl)imidazole => 4-amino-2-methyl-5-(phosphooxymethyl)pyrimidine + 5'-deoxyadenosine + L-methionine + formate + carbon monoxide + 3 H+ (EC 4.1.99.17)
   enzyme: phosphomethylpyrimidine synthase, encoded by BV7_172570_IFCZ
2. 4-amino-2-methyl-5-(phosphooxymethyl)pyrimidine + ATP => 4-amino-2-methyl-5-(diphosphooxymethyl)pyrimidine + ADP (EC 2.7.4.7)
   enzyme: phosphomethylpyrimidine kinase, encoded by BV6_137070_QRXG
3. glycine + a [protein]-L-cysteine + NAD+ => 2-carboxylate-4-methyl-5-beta-(ethyl adenosine 5-diphosphate) thiazole + nicotinamide + a [protein]-2-aminoprop-2-enoate + 3 H2O + 2 H+ (EC 2.4.2.60)
4. 2-carboxylate-4-methyl-5-beta-(ethyl adenosine 5-diphosphate) thiazole + H2O => AMP + 4-methyl-5-(2-phosphooxyethyl)thiazole + CO2 + H+
5. 4-methyl-5-(2-phosphooxyethyl)thiazole + 4-amino-2-methyl-5-(diphosphooxymethyl)pyrimidine + H+ => thiamine phosphate + diphosphate (EC 2.5.1.3)
   enzyme: thiamine phosphate synthase, encoded by BV7_163290_RDJN, BV6_137070_QRXG
6. thiamine phosphate + H2O => thiamine + phosphate (EC 3.1.3.100)
   no enzyme is linked to this step in the database
7. thiamine + ATP => H+ + thiamine diphosphate + AMP (EC 2.7.6.2)
   enzyme: thiamine pyrophosphokinase, encoded by BV8_195750_AHXS, BV2_037030_KSTC

Genes (5): BV7_172570_IFCZ, BV6_137070_QRXG, BV7_163290_RDJN, BV8_195750_AHXS, BV2_037030_KSTC

Pathway name: superpathway of thiamine diphosphate biosynthesis III (eukaryotes)

Identifier: THISYNARA-PWY
Synonyms: vitamin B1 biosynthesis IV (eukaryotes); thiamine diphosphate biosynthesis (plants)
Pathway class: Thiamine Biosynthesis
Sub-pathways: thiamine diphosphate biosynthesis IV (eukaryotes); 4-amino-2-methyl-5-diphosphomethylpyrimidine biosynthesis
Evidence in the reference record: computational

Summary (from the reference record of this pathway):
General Background Thiamine diphosphate, also known as vitamin B1, is known to play a fundamental role in energy metabolism. It is an essential cofactor for a variety of enzymes such as transketolase, pyruvate dehydrogenase, pyruvate decarboxylase, and α-ketoglutarate dehydrogenase [PMID 15326535]. Its discovery followed from the original early research on the anti-beriberi factor found in rice bran. Beriberi, a neurological disease, was particularly prevalent in Asia, where the refining of rice resulted in the removal of the thiamine-containing husk. Thiamine is synthesized de novo by microorganisms, plants and some lower eukaryotes (e.g. Plasmodium), but not by higher eukaryotes, which must obtain it through their diet. About This Pathway The thiamine biosynthesis pathway illustrated here has been most extensively studied in the yeast Saccharomyces cerevisiae and the plant Arabidopsis thaliana col. Thiamine phosphate is formed by the coupling of two moieties, the pyrimidine 4-amino-2-methyl-5-(diphosphomethyl)pyrimidine and the thiazole 4-methyl-5-(2-phosphooxyethyl)thiazole, which are produced by two different pathways. In eukaryotes thiamine phosphate is first dephosphorylated intothiamine, which is diphosphorylated to thiamine diphosphate, the activive form of thiamine. The occurrence of thiamine triphosphate in plants has also been demonstrated; however the physiological function of that compound remains to be shown [PMID 12943234]. While many of the enzymes involved in eukaryotic thiamine biosynthesis have been identified, most of the enzymes have not been extensively characterized at a biochemical level. Moreover, several steps in the pathway require further clarification. For example, the source of the sulfur in thiazole has not been identified, and the gene encoding the putative TMP phosphatase has not been discovered. The subcellular compartmentalization of thiamine biosynthesis is also a subject of on-going investigation. The Arabidopsis proteins TH1, ThiC, and TH1 all localize to the chloroplasts [PMID 18048325, 18332905, 17174261, 11575719], but THI1 can also localize to the mitochondria [PMID 11575719]. The downstream TPK1 and TPK2 enzymes are both cytosolic in Arabidopsis [PMID 17611796], suggesting that intermediates in the vitamin B1 biosynthesis pathway may need to be transported out of organelles for thiamine diphosphate synthesis to be completed. In addition, because TPP is used as a cofactor for enzymes present in different organelles, TPP transporters likely exist as well [PMID 17611796].
